# Propanoate metabolism - Boudabousia tangfeifanii
KEGG pathway avu00640
Organism: Boudabousia tangfeifanii (Prokaryotes > Bacteria > Actinomycetota > Boudabousia)
Derived from the reference map by orthology, which does not show that the pathway is active here.
Class: Metabolism > Carbohydrate metabolism

Reactions:
- Propanoyl-CoA => (S)-Methylmalonyl-CoA. ATP + Propanoyl-CoA + HCO3- <=> ADP + Orthophosphate + (S)-Methylmalonyl-CoA (R01859, EC 6.4.1.3). Catalysed by propionyl-CoA carboxylase beta subunit: BK816_05915; acetyl-CoA/propionyl-CoA/long-chain acyl-CoA carboxylase, biotin carboxylase, biotin carboxyl carrier protein: BK816_05910.
- 2-Oxobutanoate <=> Propanoyl-CoA. 2-Oxobutanoate + CoA <=> Propanoyl-CoA + Formate (R06987, EC 2.3.1.54). Catalysed by formate C-acetyltransferase: BK816_04665.
- Enzyme N6-(dihydrolipoyl)lysine => Enzyme N6-(lipoyl)lysine. Enzyme N6-(dihydrolipoyl)lysine + NAD+ <=> Enzyme N6-(lipoyl)lysine + NADH + H+ (R07618, EC 1.8.1.4). Catalysed by dihydrolipoyl dehydrogenase: BK816_05335.
- Propanoate <=> Propanoyl phosphate. ATP + Propanoate <=> ADP + Propanoyl phosphate (R01353, EC 2.7.2.1). Catalysed by acetate kinase: BK816_06505.
- Acetyl-CoA => Malonyl-CoA. ATP + Acetyl-CoA + HCO3- <=> ADP + Orthophosphate + Malonyl-CoA (R00742, EC 6.4.1.2). Catalysed by acetyl-CoA/propionyl-CoA/long-chain acyl-CoA carboxylase, biotin carboxylase, biotin carboxyl carrier protein: BK816_05910.
- Succinate <=> Succinyl-CoA. ATP + Succinate + CoA <=> ADP + Orthophosphate + Succinyl-CoA (R00405, EC 6.2.1.5). Catalysed by succinyl-CoA synthetase alpha subunit: BK816_06700; succinyl-CoA synthetase beta subunit: BK816_06705.
- 2-Hydroxybutanoic acid <=> 2-Oxobutanoate. 2-Hydroxybutanoic acid + NAD+ <=> 2-Oxobutanoate + NADH + H+ (R01000, EC 1.1.1.27). Catalysed by L-lactate dehydrogenase: BK816_05760.
